phaeogem Pylaiella littoralis, a genome-scale metabolic model of Pylaiella littoralis: subsystems with one or two reactions (part 6 of 10)

nicotine biosynthesis
1. L-aspartate oxidase (L-ASPARTATE-OXID-RXN)
   L-aspartate + dioxygen → H+ + 2-iminosuccinate + hydrogen peroxide  (cytosol)
   Genes: P_littoralis_Contig1204_7_1
2. Nicotinate-nucleotide:pyrophosphate phosphoribosyltransferase (QUINOPRIBOTRANS-RXN)
   5-phospho-α-D-ribose 1-diphosphate + quinolinate + 2 H+ → β-nicotinate D-ribonucleotide + diphosphate + CO2  (cytosol)
   Genes: (P_littoralis_Contig74_129_3) or (P_littoralis_Contig263_1_3) or (P_littoralis_Contig236_17_1)

CMP-legionaminate biosynthesis I
1. D-fructose-6-phosphate amidotransferase (L-GLN-FRUCT-6-P-AMINOTRANS-RXN)
   β-D-fructofuranose 6-phosphate + L-glutamine ⇌ D-glucosamine 6-phosphate + L-glutamate  (cytosol)
   Genes: (P_littoralis_Contig109_44_1) or (P_littoralis_Contig263_34_3) or (P_littoralis_Contig732_14_2 and P_littoralis_Contig655_11_4) or (P_littoralis_Contig109_44_1 and P_littoralis_Contig732_14_2 and P_littoralis_Contig655_11_4)

lanosterol biosynthesis
1. (S)-2,3-Epoxysqualene mutase (cyclizing, lanosterol-forming) (LANOSTEROL-SYNTHASE-RXN)
   (3S)-2,3-epoxy-2,3-dihydrosqualene → lanosterol  (cytosol)
   Genes: P_littoralis_Contig221_72_1

divinyl ether biosynthesis II
1. Linoleate:oxygen 13-oxidoreductase (LIPOXYGENASE-RXN)
   dioxygen + linoleate → (13S)-HPODE  (cytosol)
   Genes: (P_littoralis_Contig121_28_13) or (P_littoralis_Contig181_33_10 and P_littoralis_Contig181_32_3) or (P_littoralis_Contig565_8_5) or (P_littoralis_Contig28_153_3)

traumatin and (Z)-3-hexen-1-yl acetate biosynthesis
1. Linoleate:oxygen 13-oxidoreductase (LIPOXYGENASE-RXN)
   dioxygen + linoleate → (13S)-HPODE  (cytosol)
   Genes: (P_littoralis_Contig121_28_13) or (P_littoralis_Contig181_33_10 and P_littoralis_Contig181_32_3) or (P_littoralis_Contig565_8_5) or (P_littoralis_Contig28_153_3)
2. rxn07659 (RXN-1321)
   dioxygen + α-linolenate → 13(S)-HPOTE  (cytosol)
   Genes: (P_littoralis_Contig181_33_10 and P_littoralis_Contig181_32_3) or (P_littoralis_Contig565_8_5) or (P_littoralis_Contig121_28_13) or (P_littoralis_Contig28_153_3)

mupirocin biosynthesis
1. malonyl-ACP:[acyl-carrier-protein] transferase (MALONYL-COA-ACP-TRANSACYL-RXN)
   malonyl-CoA + a soluble [acyl-carrier protein] → coenzyme A + a malonyl-[acp]  (cytosol)
   Genes: P_littoralis_Contig158_49_1

fatty acid biosynthesis (plant mitochondria)
1. malonyl-ACP:[acyl-carrier-protein] transferase (MALONYL-COA-ACP-TRANSACYL-RXN)
   malonyl-CoA + a soluble [acyl-carrier protein] → coenzyme A + a malonyl-[acp]  (cytosol)
   Genes: P_littoralis_Contig158_49_1

tetracenomycin C biosynthesis
1. Malonyl-CoA carboxy-lyase (MALONYL-COA-DECARBOXYLASE-RXN)
   H+ + malonyl-CoA → CO2 + acetyl-CoA  (cytosol)
   Genes: (P_littoralis_Contig52_147_1) or (P_littoralis_Contig121_28_13)

mannitol degradation I
1. D-Mannitol-1-phosphate:NAD+ 5-oxidoreductase (MANNPDEHYDROG-RXN)
   D-mannitol 1-phosphate + NAD+ ⇌ H+ + β-D-fructofuranose 6-phosphate + NADH  (cytosol)
   Genes: P_littoralis_Contig233_33_3

D-mannose degradation I
1. D-mannose-6-phosphate aldose-ketose-isomerase (MANNPISOM-RXN)
   D-mannopyranose 6-phosphate ⇌ β-D-fructofuranose 6-phosphate  (cytosol)
   Genes: (P_littoralis_Contig322_38_4) or (P_littoralis_Contig46_122_1) or (P_littoralis_Contig399_55_1) or (P_littoralis_Contig399_61_2) or (P_littoralis_Contig79_11_1) or (P_littoralis_Contig399_55_1 and P_littoralis_Contig79_11_1 and P_littoralis_Contig399_61_2 and P_littoralis_Contig322_38_4)

PWY3O-1743
1. D-mannose-6-phosphate aldose-ketose-isomerase (MANNPISOM-RXN)
   D-mannopyranose 6-phosphate ⇌ β-D-fructofuranose 6-phosphate  (cytosol)
   Genes: (P_littoralis_Contig322_38_4) or (P_littoralis_Contig46_122_1) or (P_littoralis_Contig399_55_1) or (P_littoralis_Contig399_61_2) or (P_littoralis_Contig79_11_1) or (P_littoralis_Contig399_55_1 and P_littoralis_Contig79_11_1 and P_littoralis_Contig399_61_2 and P_littoralis_Contig322_38_4)

1,5-anhydrofructose degradation
1. D-mannose-6-phosphate aldose-ketose-isomerase (MANNPISOM-RXN)
   D-mannopyranose 6-phosphate ⇌ β-D-fructofuranose 6-phosphate  (cytosol)
   Genes: (P_littoralis_Contig322_38_4) or (P_littoralis_Contig46_122_1) or (P_littoralis_Contig399_55_1) or (P_littoralis_Contig399_61_2) or (P_littoralis_Contig79_11_1) or (P_littoralis_Contig399_55_1 and P_littoralis_Contig79_11_1 and P_littoralis_Contig399_61_2 and P_littoralis_Contig322_38_4)
2. beta-D-Glucose 6-phosphate ketol-isomerase (PGLUCISOM-RXN)
   α-D-glucose 6-phosphate ⇌ β-D-fructofuranose 6-phosphate  (cytosol)
   Genes: (P_littoralis_Contig512_3_1) or (P_littoralis_Contig174_29_6) or (P_littoralis_Contig515_18_7) or (P_littoralis_Contig154_92_1)

mannitol degradation II
1. D-mannose-6-phosphate aldose-ketose-isomerase (MANNPISOM-RXN)
   D-mannopyranose 6-phosphate ⇌ β-D-fructofuranose 6-phosphate  (cytosol)
   Genes: (P_littoralis_Contig322_38_4) or (P_littoralis_Contig46_122_1) or (P_littoralis_Contig399_55_1) or (P_littoralis_Contig399_61_2) or (P_littoralis_Contig79_11_1) or (P_littoralis_Contig399_55_1 and P_littoralis_Contig79_11_1 and P_littoralis_Contig399_61_2 and P_littoralis_Contig322_38_4)

beta-1,4-D-mannosyl-N-acetyl-D-glucosamine degradation
1. D-Mannose 6-phosphate 1,6-phosphomutase (PHOSMANMUT-RXN)
   α-D-mannose 1-phosphate ⇌ D-mannopyranose 6-phosphate  (cytosol)
   Genes: (P_littoralis_Contig513_1_3) or (P_littoralis_Contig186_115_1) or (P_littoralis_Contig31_4_1)
2. D-mannose-6-phosphate aldose-ketose-isomerase (MANNPISOM-RXN)
   D-mannopyranose 6-phosphate ⇌ β-D-fructofuranose 6-phosphate  (cytosol)
   Genes: (P_littoralis_Contig322_38_4) or (P_littoralis_Contig46_122_1) or (P_littoralis_Contig399_55_1) or (P_littoralis_Contig399_61_2) or (P_littoralis_Contig79_11_1) or (P_littoralis_Contig399_55_1 and P_littoralis_Contig79_11_1 and P_littoralis_Contig399_61_2 and P_littoralis_Contig322_38_4)

mannitol biosynthesis
1. D-mannose-6-phosphate aldose-ketose-isomerase (MANNPISOM-RXN)
   D-mannopyranose 6-phosphate ⇌ β-D-fructofuranose 6-phosphate  (cytosol)
   Genes: (P_littoralis_Contig322_38_4) or (P_littoralis_Contig46_122_1) or (P_littoralis_Contig399_55_1) or (P_littoralis_Contig399_61_2) or (P_littoralis_Contig79_11_1) or (P_littoralis_Contig399_55_1 and P_littoralis_Contig79_11_1 and P_littoralis_Contig399_61_2 and P_littoralis_Contig322_38_4)

L-cysteine degradation III
1. 3-mercaptopyruvate:cyanide sulfurtransferase (MERCAPYSTRANS-RXN)
   a reduced thioredoxin + 2-oxo-3-sulfanylpropanoate → pyruvate + hydrogen sulfide + an oxidized thioredoxin  (cytosol)
   Genes: (P_littoralis_Contig331_91_1) or (P_littoralis_Contig29_90_3) or (P_littoralis_Contig12_59_2) or (P_littoralis_Contig707_24_2) or (P_littoralis_Contig1455_1_1)

dimethyl sulfide biosynthesis from methionine
1. L-Methionine methanethiol-lyase (deaminating) (METHIONINE-GAMMA-LYASE-RXN)
   L-methionine + H2O → methanethiol + 2-oxobutanoate + ammonium  (cytosol)
   Genes: P_littoralis_Contig1455_3_1

propanoyl CoA degradation I
1. (R)-2-Methyl-3-oxopropanoyl-CoA CoA-carbonylmutase (METHYLMALONYL-COA-MUT-RXN)
   (R)-methylmalonyl-CoA ⇌ succinyl-CoA  (cytosol)
   Genes: P_littoralis_Contig67_114_1
2. Propanoyl-CoA:carbon-dioxide ligase (ADP-forming) (PROPIONYL-COA-CARBOXY-RXN)
   ATP + propanoyl-CoA + hydrogencarbonate ⇌ H+ + (S)-methylmalonyl-CoA + phosphate + ADP  (cytosol)
   Genes: (P_littoralis_Contig65_62_3) or (P_littoralis_Contig2_106_1) or (P_littoralis_Contig768_24_12) or (P_littoralis_Contig1529_4_1)

conversion of succinate to propanoate
1. (R)-2-Methyl-3-oxopropanoyl-CoA CoA-carbonylmutase (METHYLMALONYL-COA-MUT-RXN)
   (R)-methylmalonyl-CoA ⇌ succinyl-CoA  (cytosol)
   Genes: P_littoralis_Contig67_114_1

S-methyl-5'-thioadenosine degradation IV
1. Methylthioadenosine methylthioribohydrolase (METHYLTHIOADENOSINE-NUCLEOSIDASE-RXN)
   S-methyl-5'-thioadenosine + H2O → 5-(methylsulfanyl)-D-ribose + adenine  (cytosol)
   Genes: P_littoralis_Contig390_17_2

S-methyl-L-methionine cycle
1. Homocysteine Methyltransferase (MMUM-RXN)
   S-methyl-L-methionine + L-homocysteine → 2 L-methionine + H+  (cytosol)
   Genes: (P_littoralis_Contig50_175_2) or (P_littoralis_Contig49_153_1) or (P_littoralis_Contig734_8_1) or (P_littoralis_Contig111_25_1) or (P_littoralis_Contig111_25_1 and P_littoralis_Contig734_8_1)

mRNA capping I
1. GTP:mRNA guanylyltransferase (MRNA-GUANYLYLTRANSFERASE-RXN)
   a diphospho-5'-ribonucleotide-[mRNA] + GTP + H+ → a 5'-(5'-triphosphoguanosine)-(nucleotide)-[mRNA] + diphosphate  (cytosol)
   Genes: (P_littoralis_Contig1_276_2) or (P_littoralis_Contig28_134_1)
2. S-adenosyl-L-methionine:mRNA (guanine-7-N-)-methyltransferase (MRNA-GUANINE-N7--METHYLTRANSFERASE-RXN)
   S-adenosyl-L-methionine + a 5'-(5'-triphosphoguanosine)-(nucleotide)-[mRNA] → S-adenosyl-L-homocysteine + a 5'-(N7-methyl 5'-triphosphoguanosine)-(ribonucleotide)-[mRNA]  (cytosol)
   Genes: (P_littoralis_Contig66_98_1) or (P_littoralis_Contig181_70_2)

mycothiol biosynthesis
1. 1D-myo-inositol-3-phosphate lyase (isomerizing) (MYO-INOSITOL-1-PHOSPHATE-SYNTHASE-RXN)
   D-glucopyranose 6-phosphate → 1D-myo-inositol 3-monophosphate  (cytosol)
   Genes: (P_littoralis_Contig127_16_1) or (P_littoralis_Contig750_32_1)

myo-inositol biosynthesis
1. 1D-myo-inositol-3-phosphate lyase (isomerizing) (MYO-INOSITOL-1-PHOSPHATE-SYNTHASE-RXN)
   D-glucopyranose 6-phosphate → 1D-myo-inositol 3-monophosphate  (cytosol)
   Genes: (P_littoralis_Contig127_16_1) or (P_littoralis_Contig750_32_1)
2. 1D-myo-Inositol 3-phosphate phosphahydrolase (MYO-INOSITOL-1OR-4-MONOPHOSPHATASE-RXN)
   1D-myo-inositol 3-monophosphate + H2O → myo-inositol + phosphate  (cytosol)
   Genes: (P_littoralis_Contig19_15_2) or (P_littoralis_Contig247_14_2) or (P_littoralis_Contig240_56_1) or (P_littoralis_Contig57_169_1) or (P_littoralis_Contig498_8_6) or (P_littoralis_Contig178_96_4)

di-myo-inositol phosphate biosynthesis
1. 1D-myo-inositol-3-phosphate lyase (isomerizing) (MYO-INOSITOL-1-PHOSPHATE-SYNTHASE-RXN)
   D-glucopyranose 6-phosphate → 1D-myo-inositol 3-monophosphate  (cytosol)
   Genes: (P_littoralis_Contig127_16_1) or (P_littoralis_Contig750_32_1)

phosphatidylinositol biosynthesis I (bacteria)
1. 1D-myo-inositol-3-phosphate lyase (isomerizing) (MYO-INOSITOL-1-PHOSPHATE-SYNTHASE-RXN)
   D-glucopyranose 6-phosphate → 1D-myo-inositol 3-monophosphate  (cytosol)
   Genes: (P_littoralis_Contig127_16_1) or (P_littoralis_Contig750_32_1)
2. 1-phosphatidyl-1D-myo-inositol-3-phosphate 3-phosphohydrolase (PHOSPHATIDYLINOSITOL-3-PHOSPHATASE-RXN)
   a 1-phosphatidyl-1D-myo-inositol 3-phosphate + H2O → a 1-phosphatidyl-1D-myo-inositol + phosphate  (cytosol)
   Genes: (P_littoralis_Contig314_43_50) or (P_littoralis_Contig18_59_4) or (P_littoralis_Contig46_122_1) or (P_littoralis_Contig110_67_4) or (P_littoralis_Contig53_17_2) or (P_littoralis_Contig688_20_3) or (P_littoralis_Contig44_107_7) or (P_littoralis_Contig64_113_1) or (P_littoralis_Contig537_9_3) or (P_littoralis_Contig908_6_2) or (P_littoralis_Contig507_23_1) or (P_littoralis_Contig315_36_1) or (P_littoralis_Contig6_63_3)

myo-, chiro- and scyllo-inositol degradation
1. myo-Inositol:NAD+ 2-oxidoreductase (MYO-INOSITOL-2-DEHYDROGENASE-RXN)
   myo-inositol + NAD+ ⇌ scyllo-inosose + NADH + H+  (cytosol)
   Genes: (P_littoralis_Contig45_118_1) or (P_littoralis_Contig55_35_1) or (P_littoralis_Contig99_40_1) or (P_littoralis_Contig10_245_1) or (P_littoralis_Contig185_28_1)
2. 1D-chiro-inositol:NAD+ oxidoreductase (RXN-14148)
   1D-chiro-inositol + NAD+ ⇌ 1-keto-D-chiro-inositol + NADH + H+  (cytosol)
   Genes: (P_littoralis_Contig45_118_1) or (P_littoralis_Contig55_35_1) or (P_littoralis_Contig99_40_1) or (P_littoralis_Contig10_245_1) or (P_littoralis_Contig185_28_1)

streptomycin biosynthesis
1. myo-Inositol:NAD+ 2-oxidoreductase (MYO-INOSITOL-2-DEHYDROGENASE-RXN)
   myo-inositol + NAD+ ⇌ scyllo-inosose + NADH + H+  (cytosol)
   Genes: (P_littoralis_Contig45_118_1) or (P_littoralis_Contig55_35_1) or (P_littoralis_Contig99_40_1) or (P_littoralis_Contig10_245_1) or (P_littoralis_Contig185_28_1)
2. alpha-D-Glucose 1-phosphate 1,6-phosphomutase (PHOSPHOGLUCMUT-RXN)
   α-D-glucopyranose 1-phosphate ⇌ D-glucopyranose 6-phosphate  (cytosol)
   Genes: (P_littoralis_Contig161_61_1) or (P_littoralis_Contig10_144_2) or (P_littoralis_Contig31_4_1) or (P_littoralis_Contig605_1_3) or (P_littoralis_Contig449_27_1) or (P_littoralis_Contig15_25_1) or (P_littoralis_Contig186_115_1) or (P_littoralis_Contig688_17_1) or (P_littoralis_Contig994_13_1 and P_littoralis_Contig154_103_1 and P_littoralis_Contig15_25_1) or (P_littoralis_Contig994_13_1)

myo-inositol degradation I
1. myo-Inositol:NAD+ 2-oxidoreductase (MYO-INOSITOL-2-DEHYDROGENASE-RXN)
   myo-inositol + NAD+ ⇌ scyllo-inosose + NADH + H+  (cytosol)
   Genes: (P_littoralis_Contig45_118_1) or (P_littoralis_Contig55_35_1) or (P_littoralis_Contig99_40_1) or (P_littoralis_Contig10_245_1) or (P_littoralis_Contig185_28_1)
2. 3-Oxopropanoate:NAD+ oxidoreductase (decarboxylating, (RXN-2902)
   3-oxopropanoate + coenzyme A + NAD+ → acetyl-CoA + CO2 + NADH  (cytosol)
   Genes: (P_littoralis_Contig547_43_4) or (P_littoralis_Contig792_7_1) or (P_littoralis_Contig140_36_1) or (P_littoralis_Contig176_8_3) or (P_littoralis_Contig176_8_3 and P_littoralis_Contig792_7_1)

myo-inositol degradation II
1. myo-Inositol:NAD+ 2-oxidoreductase (MYO-INOSITOL-2-DEHYDROGENASE-RXN)
   myo-inositol + NAD+ ⇌ scyllo-inosose + NADH + H+  (cytosol)
   Genes: (P_littoralis_Contig45_118_1) or (P_littoralis_Contig55_35_1) or (P_littoralis_Contig99_40_1) or (P_littoralis_Contig10_245_1) or (P_littoralis_Contig185_28_1)

NAD phosphorylation and dephosphorylation
1. ATP:NAD+ 2'-phosphotransferase (NAD-KIN-RXN)
   NAD+ + ATP → H+ + NADP+ + ADP  (cytosol)
   Genes: (P_littoralis_Contig9_85_3) or (P_littoralis_Contig13_165_1 and P_littoralis_Contig95_100_3) or (P_littoralis_Contig13_165_1) or (P_littoralis_Contig255_19_1) or (P_littoralis_Contig95_100_3) or (P_littoralis_Contig58_142_2 and P_littoralis_Contig58_143_1) or (P_littoralis_Contig194_27_1) or (P_littoralis_Contig12_91_3) or (P_littoralis_Contig916_20_4) or (P_littoralis_Contig206_14_2) or (P_littoralis_Contig130_27_1)

NAD phosphorylation and transhydrogenation
1. ATP:NAD+ 2'-phosphotransferase (NAD-KIN-RXN)
   NAD+ + ATP → H+ + NADP+ + ADP  (cytosol)
   Genes: (P_littoralis_Contig9_85_3) or (P_littoralis_Contig13_165_1 and P_littoralis_Contig95_100_3) or (P_littoralis_Contig13_165_1) or (P_littoralis_Contig255_19_1) or (P_littoralis_Contig95_100_3) or (P_littoralis_Contig58_142_2 and P_littoralis_Contig58_143_1) or (P_littoralis_Contig194_27_1) or (P_littoralis_Contig12_91_3) or (P_littoralis_Contig916_20_4) or (P_littoralis_Contig206_14_2) or (P_littoralis_Contig130_27_1)

PWY-8148
1. ATP:NAD+ 2'-phosphotransferase (NAD-KIN-RXN)
   NAD+ + ATP → H+ + NADP+ + ADP  (cytosol)
   Genes: (P_littoralis_Contig9_85_3) or (P_littoralis_Contig13_165_1 and P_littoralis_Contig95_100_3) or (P_littoralis_Contig13_165_1) or (P_littoralis_Contig255_19_1) or (P_littoralis_Contig95_100_3) or (P_littoralis_Contig58_142_2 and P_littoralis_Contig58_143_1) or (P_littoralis_Contig194_27_1) or (P_littoralis_Contig12_91_3) or (P_littoralis_Contig916_20_4) or (P_littoralis_Contig206_14_2) or (P_littoralis_Contig130_27_1)

NADH to cytochrome bd oxidase electron transfer I
1. NADH dehydrogenase (ubiquinone-8 ) (NADH-DEHYDROG-A-RXN)
   NADH [cytosol] + a ubiquinone [cytosol] + 5 H+ [cytosol] ⇌ 4 H+ [extracellular] + NAD+ [cytosol] + a ubiquinol [cytosol]
   Genes: (P_littoralis_Contig45_174_2) or (P_littoralis_Contig52_150_1) or (P_littoralis_Contig221_47_1) or (P_littoralis_Contig226_23_1) or (P_littoralis_Contig46_130_3) or (P_littoralis_Contig55_102_4) or (P_littoralis_Contig46_184_2) or (P_littoralis_Contig95_98_2) or (P_littoralis_Contig526_64_1) or (P_littoralis_Contig225_12_1) or (P_littoralis_Contig285_73_1) or (P_littoralis_Contig407_45_1) or (P_littoralis_Contig43_59_4) or (P_littoralis_Contig3_186_2) or (P_littoralis_Contig1027_4_1) or (P_littoralis_Contig174_78_2) or (P_littoralis_Contig35_214_3) or (P_littoralis_Contig433_21_1) or (P_littoralis_Contig145_63_1) or (P_littoralis_Contig56_98_2) or (P_littoralis_Contig50_60_2) or (P_littoralis_Contig1582_5_1) or (P_littoralis_Contig1582_3_1) or (P_littoralis_Contig618_22_1) or (P_littoralis_Contig1582_4_1) or (P_littoralis_Contig1582_1_1) or (P_littoralis_Contig87_193_5) or (P_littoralis_Contig480_16_1) or (P_littoralis_Contig343_39_1)

NADH to cytochrome bo oxidase electron transfer I
1. NADH dehydrogenase (ubiquinone-8 ) (NADH-DEHYDROG-A-RXN)
   NADH [cytosol] + a ubiquinone [cytosol] + 5 H+ [cytosol] ⇌ 4 H+ [extracellular] + NAD+ [cytosol] + a ubiquinol [cytosol]
   Genes: (P_littoralis_Contig45_174_2) or (P_littoralis_Contig52_150_1) or (P_littoralis_Contig221_47_1) or (P_littoralis_Contig226_23_1) or (P_littoralis_Contig46_130_3) or (P_littoralis_Contig55_102_4) or (P_littoralis_Contig46_184_2) or (P_littoralis_Contig95_98_2) or (P_littoralis_Contig526_64_1) or (P_littoralis_Contig225_12_1) or (P_littoralis_Contig285_73_1) or (P_littoralis_Contig407_45_1) or (P_littoralis_Contig43_59_4) or (P_littoralis_Contig3_186_2) or (P_littoralis_Contig1027_4_1) or (P_littoralis_Contig174_78_2) or (P_littoralis_Contig35_214_3) or (P_littoralis_Contig433_21_1) or (P_littoralis_Contig145_63_1) or (P_littoralis_Contig56_98_2) or (P_littoralis_Contig50_60_2) or (P_littoralis_Contig1582_5_1) or (P_littoralis_Contig1582_3_1) or (P_littoralis_Contig618_22_1) or (P_littoralis_Contig1582_4_1) or (P_littoralis_Contig1582_1_1) or (P_littoralis_Contig87_193_5) or (P_littoralis_Contig480_16_1) or (P_littoralis_Contig343_39_1)

menaquinol-4 biosynthesis II
1. NADH dehydrogenase (quinone) (NADH-DEHYDROGENASE-QUINONE-RXN)
   NADH + menadione + H+ → NAD+ + menadiol  (cytosol)
   Genes: (P_littoralis_Contig174_78_2) or (P_littoralis_Contig35_214_3) or (P_littoralis_Contig52_150_1) or (P_littoralis_Contig3_186_2) or (P_littoralis_Contig407_45_1) or (P_littoralis_Contig145_63_1) or (P_littoralis_Contig46_184_2) or (P_littoralis_Contig43_59_4) or (P_littoralis_Contig526_64_1) or (P_littoralis_Contig1582_1_1)

N-acetylneuraminate and N-acetylmannosamine degradation I
1. ATP:N-acyl-D-mannosamine 6-phosphotransferase (NANK-RXN)
   N-Acetyl-D-mannosamine + ATP → H+ + N-acetyl-D-mannosamine 6-phosphate + ADP  (cytosol)
   Genes: P_littoralis_Contig130_65_1

CMP-N-acetylneuraminate biosynthesis I (eukaryotes)
1. ATP:N-acyl-D-mannosamine 6-phosphotransferase (NANK-RXN)
   N-Acetyl-D-mannosamine + ATP → H+ + N-acetyl-D-mannosamine 6-phosphate + ADP  (cytosol)
   Genes: P_littoralis_Contig130_65_1
2. RXN-9987
   UDP-N-acetyl-α-D-glucosamine + H2O → H+ + N-acetyl-α-D-mannosamine + UDP  (cytosol)
   Genes: P_littoralis_Contig130_65_1

aromatic polyketides biosynthesis
1. rxn01178 (NARINGENIN-CHALCONE-SYNTHASE-RXN)
   3 H+ + 3 malonyl-CoA + (E)-4-coumaroyl-CoA → naringenin chalcone + 3 CO2 + 4 coenzyme A  (cytosol)
   Genes: (P_littoralis_Contig1115_1_2) or (P_littoralis_Contig24_35_2) or (P_littoralis_Contig24_35_2 and P_littoralis_Contig1115_1_2)

nitrate reduction V (assimilatory)
1. NADPH:nitrate oxidoreductase (NITRATE-REDUCTASE-NADPH-RXN)
   H+ + nitrate + NADPH → nitrite + H2O + NADP+  (cytosol)
   Genes: (P_littoralis_Contig124_66_1) or (P_littoralis_Contig65_126_1) or (P_littoralis_Contig7_34_3)
2. ammonium-hydroxide:NADP+ oxidoreductase (RXN0-6377)
   nitrite + 3 NAD(P)H + 5 H+ → ammonium + 3 NAD(P)+ + 2 H2O  (cytosol)
   Genes: (P_littoralis_Contig55_37_1) or (P_littoralis_Contig360_28_2) or (P_littoralis_Contig23_68_2) or (P_littoralis_Contig64_103_1) or (P_littoralis_Contig141_43_2)

nitrifier denitrification
1. nitrite reductase (NO-forming) (NITRITE-REDUCTASE-CYTOCHROME-RXN)
   nitrite + a reduced c-type cytochrome + 2 H+ → nitric oxide + H2O + an oxidized c-type cytochrome  (cytosol)
   Genes: (P_littoralis_Contig34_155_4) or (P_littoralis_Contig288_27_1) or (P_littoralis_Contig182_2_1)

nitrate reduction VII (denitrification)
1. nitrite reductase (NO-forming) (NITRITE-REDUCTASE-CYTOCHROME-RXN)
   nitrite + a reduced c-type cytochrome + 2 H+ → nitric oxide + H2O + an oxidized c-type cytochrome  (cytosol)
   Genes: (P_littoralis_Contig34_155_4) or (P_littoralis_Contig288_27_1) or (P_littoralis_Contig182_2_1)

ammonia oxidation II (anaerobic)
1. nitrite reductase (NO-forming) (NITRITE-REDUCTASE-CYTOCHROME-RXN)
   nitrite + a reduced c-type cytochrome + 2 H+ → nitric oxide + H2O + an oxidized c-type cytochrome  (cytosol)
   Genes: (P_littoralis_Contig34_155_4) or (P_littoralis_Contig288_27_1) or (P_littoralis_Contig182_2_1)

nitrite-dependent anaerobic methane oxidation
1. nitrite reductase (NO-forming) (NITRITE-REDUCTASE-CYTOCHROME-RXN)
   nitrite + a reduced c-type cytochrome + 2 H+ → nitric oxide + H2O + an oxidized c-type cytochrome  (cytosol)
   Genes: (P_littoralis_Contig34_155_4) or (P_littoralis_Contig288_27_1) or (P_littoralis_Contig182_2_1)

hydroxymethylpyrimidine salvage
1. ATP:4-amino-5-hydroxymethyl-2-methylpyrimidine 5-phosphotransferase (OHMETPYRKIN-RXN)
   ATP + 4-amino-2-methyl-5-pyrimidinemethanol → H+ + ADP + 4-amino-2-methyl-5-(phosphooxymethyl)pyrimidine  (cytosol)
   Genes: (P_littoralis_Contig42_93_1) or (P_littoralis_Contig88_26_1)
2. ATP:4-amino-2-methyl-5-phosphomethylpyrimidine phosphotransferase (PYRIMSYN3-RXN)
   4-amino-2-methyl-5-(phosphooxymethyl)pyrimidine + ATP → 4-amino-2-methyl-5-(diphosphooxymethyl)pyrimidine + ADP  (cytosol)
   Genes: (P_littoralis_Contig42_93_1) or (P_littoralis_Contig88_26_1)

L-citrulline degradation
1. Carbamoyl-phosphate:L-ornithine carbamoyltransferase (ORNCARBAMTRANSFER-RXN)
   L-ornithine + carbamoyl phosphate ⇌ H+ + L-citrulline + phosphate  (cytosol)
   Genes: (P_littoralis_Contig526_18_2) or (P_littoralis_Contig863_28_3)
2. cyanase (RXN0-5222)
   carbamate + 2 H+ → CO2 + ammonium  (cytosol)

L-ornithine degradation II (Stickland reaction)
1. Carbamoyl-phosphate:L-ornithine carbamoyltransferase (ORNCARBAMTRANSFER-RXN)
   L-ornithine + carbamoyl phosphate ⇌ H+ + L-citrulline + phosphate  (cytosol)
   Genes: (P_littoralis_Contig526_18_2) or (P_littoralis_Contig863_28_3)

superpathway of ornithine degradation
1. L-Ornithine carboxy-lyase (ORNDECARBOX-RXN)
   H+ + L-ornithine → CO2 + putrescine  (cytosol)
   Genes: (P_littoralis_Contig50_168_12) or (P_littoralis_Contig27_170_1) or (P_littoralis_Contig307_38_4) or (P_littoralis_Contig355_24_2) or (P_littoralis_Contig27_174_1) or (P_littoralis_Contig355_24_2 and P_littoralis_Contig307_38_4)
2. rxn05118 (RXN-6423)
   4-aminobutanal ⇌ 1-pyrroline + H2O  (cytosol)

L-proline biosynthesis II (from arginine)
1. L-Ornithine ammonia-lyase(cyclizing) (ORNITHINE-CYCLODEAMINASE-RXN)
   L-ornithine → L-proline + ammonium  (cytosol)
   Genes: P_littoralis_Contig152_11_1

L-ornithine degradation I (L-proline biosynthesis)
1. L-Ornithine ammonia-lyase(cyclizing) (ORNITHINE-CYCLODEAMINASE-RXN)
   L-ornithine → L-proline + ammonium  (cytosol)
   Genes: P_littoralis_Contig152_11_1

chloramphenicol biosynthesis
1. chorismate:L-glutamine aminotransferase (PABASYN-RXN)
   chorismate + L-glutamine → 4-amino-4-deoxychorismate + L-glutamate  (cytosol)
   Genes: P_littoralis_Contig116_34_8

phosphopantothenate biosynthesis II
1. ATP:pantothenate 4'-phosphotransferase (PANTOTHENATE-KIN-RXN)
   (R)-pantothenate + ATP → H+ + (R)-4'-phosphopantothenate + ADP  (cytosol)
   Genes: (P_littoralis_Contig197_60_1) or (P_littoralis_Contig403_17_1 and P_littoralis_Contig403_15_2 and P_littoralis_Contig403_11_1 and P_littoralis_Contig933_3_3) or (P_littoralis_Contig403_15_2 and P_littoralis_Contig403_17_1) or (P_littoralis_Contig403_11_1) or (P_littoralis_Contig149_15_2)

superpathway of coenzyme A biosynthesis III (mammals)
1. ATP:pantothenate 4'-phosphotransferase (PANTOTHENATE-KIN-RXN)
   (R)-pantothenate + ATP → H+ + (R)-4'-phosphopantothenate + ADP  (cytosol)
   Genes: (P_littoralis_Contig197_60_1) or (P_littoralis_Contig403_17_1 and P_littoralis_Contig403_15_2 and P_littoralis_Contig403_11_1 and P_littoralis_Contig933_3_3) or (P_littoralis_Contig403_15_2 and P_littoralis_Contig403_17_1) or (P_littoralis_Contig403_11_1) or (P_littoralis_Contig149_15_2)

CO2 fixation into oxaloacetate (anaplerotic)
1. phosphoenolpyruvate carboxylase (PEPCARBOX-RXN)
   phosphoenolpyruvate + hydrogencarbonate → phosphate + oxaloacetate  (cytosol)
   Genes: (P_littoralis_Contig69_95_2) or (P_littoralis_Contig111_98_1)
2. Carbonic acid hydro-lyase (RXN0-5224)
   hydrogencarbonate + H+ ⇌ CO2 + H2O  (cytosol)
   Genes: (P_littoralis_Contig1055_1_1 and P_littoralis_Contig1055_8_3 and P_littoralis_Contig210_41_2) or (P_littoralis_Contig35_188_4) or (P_littoralis_Contig471_10_2) or (P_littoralis_Contig33_104_1) or (P_littoralis_Contig1055_8_3 and P_littoralis_Contig278_8_3 and P_littoralis_Contig278_21_1 and P_littoralis_Contig1055_1_1 and P_littoralis_Contig210_41_2 and P_littoralis_Contig884_31_1) or (P_littoralis_Contig215_38_3) or (P_littoralis_Contig278_8_3 and P_littoralis_Contig278_21_1) or (P_littoralis_Contig278_8_3 and P_littoralis_Contig278_21_1 and P_littoralis_Contig884_31_1) or (P_littoralis_Contig123_78_1) or (P_littoralis_Contig35_188_4 and P_littoralis_Contig471_10_2)

Methanobacterium thermoautotrophicum biosynthetic metabolism
1. phosphoenolpyruvate carboxylase (PEPCARBOX-RXN)
   phosphoenolpyruvate + hydrogencarbonate → phosphate + oxaloacetate  (cytosol)
   Genes: (P_littoralis_Contig69_95_2) or (P_littoralis_Contig111_98_1)
2. Pyruvate:carbon-dioxide ligase (ADP-forming) (PYRUVATE-CARBOXYLASE-RXN)
   pyruvate + hydrogencarbonate + ATP → H+ + oxaloacetate + ADP + phosphate  (cytosol)
   Genes: (P_littoralis_Contig33_86_2) or (P_littoralis_Contig182_105_7) or (P_littoralis_Contig333_9_1)

D-sorbitol biosynthesis I
1. beta-D-Glucose 6-phosphate ketol-isomerase (PGLUCISOM-RXN)
   α-D-glucose 6-phosphate ⇌ β-D-fructofuranose 6-phosphate  (cytosol)
   Genes: (P_littoralis_Contig512_3_1) or (P_littoralis_Contig174_29_6) or (P_littoralis_Contig515_18_7) or (P_littoralis_Contig154_92_1)

sucrose biosynthesis III
1. beta-D-Glucose 6-phosphate ketol-isomerase (PGLUCISOM-RXN)
   α-D-glucose 6-phosphate ⇌ β-D-fructofuranose 6-phosphate  (cytosol)
   Genes: (P_littoralis_Contig512_3_1) or (P_littoralis_Contig174_29_6) or (P_littoralis_Contig515_18_7) or (P_littoralis_Contig154_92_1)

L-cysteine biosynthesis IX (Trichomonas vaginalis)
1. 3-Phospho-D-glycerate:NAD+ 2-oxidoreductase (PGLYCDEHYDROG-RXN)
   3-phospho-D-glycerate + NAD+ ⇌ H+ + 3-phosphooxypyruvate + NADH  (cytosol)
   Genes: (P_littoralis_Contig432_40_1) or (P_littoralis_Contig133_111_1) or (P_littoralis_Contig82_116_9)
2. 3-Phosphoserine:2-oxoglutarate aminotransferase (PSERTRANSAM-RXN)
   O-phospho-L-serine + 2-oxoglutarate ⇌ L-glutamate + 3-phosphooxypyruvate  (cytosol)
   Genes: (P_littoralis_Contig432_40_1) or (P_littoralis_Contig595_2_1)

phosphatidylglycerol biosynthesis I (plastidic)
1. 3-phosphatidyl-1'-glycerol-3'-phosphate synthase (PHOSPHAGLYPSYN-RXN)
   a CDP-diacylglycerol + sn-glycerol 3-phosphate → CMP + a phosphatidylglycerophosphate + H+  (cytosol)
   Genes: P_littoralis_Contig79_61_1
2. PGP phosphatase (PGPPHOSPHA-RXN)
   a phosphatidylglycerophosphate + H2O → a phosphatidylglycerol + phosphate  (cytosol)
   Genes: (P_littoralis_Contig32_125_1) or (P_littoralis_Contig130_110_6) or (P_littoralis_Contig50_60_2)

phosphatidylglycerol biosynthesis II (non-plastidic)
1. 3-phosphatidyl-1'-glycerol-3'-phosphate synthase (PHOSPHAGLYPSYN-RXN)
   a CDP-diacylglycerol + sn-glycerol 3-phosphate → CMP + a phosphatidylglycerophosphate + H+  (cytosol)
   Genes: P_littoralis_Contig79_61_1
2. PGP phosphatase (PGPPHOSPHA-RXN)
   a phosphatidylglycerophosphate + H2O → a phosphatidylglycerol + phosphate  (cytosol)
   Genes: (P_littoralis_Contig32_125_1) or (P_littoralis_Contig130_110_6) or (P_littoralis_Contig50_60_2)

chitin derivatives degradation
1. N-Acetyl-D-glucosamine 1-phosphate 1,6-phosphomutase (PHOSACETYLGLUCOSAMINEMUT-RXN)
   N-acetyl-D-glucosamine 6-phosphate ⇌ N-acetyl-α-D-glucosamine 1-phosphate  (cytosol)
   Genes: (P_littoralis_Contig308_82_1 and P_littoralis_Contig279_78_1 and P_littoralis_Contig928_7_1 and P_littoralis_Contig329_7_3) or (P_littoralis_Contig481_58_1) or (P_littoralis_Contig449_27_1) or (P_littoralis_Contig34_172_4) or (P_littoralis_Contig29_135_1) or (P_littoralis_Contig29_86_1) or (P_littoralis_Contig29_135_1 and P_littoralis_Contig29_86_1) or (P_littoralis_Contig279_78_1 and P_littoralis_Contig928_7_1 and P_littoralis_Contig329_7_3 and P_littoralis_Contig308_82_1 and P_littoralis_Contig481_58_1)

sulfoacetaldehyde degradation I
1. Acetyl-CoA:orthophosphate acetyltransferase (PHOSACETYLTRANS-RXN)
   phosphate + acetyl-CoA ⇌ acetyl phosphate + coenzyme A  (cytosol)
   Genes: (P_littoralis_Contig440_52_2) or (P_littoralis_Contig54_129_4)

sulfolactate degradation II
1. Acetyl-CoA:orthophosphate acetyltransferase (PHOSACETYLTRANS-RXN)
   phosphate + acetyl-CoA ⇌ acetyl phosphate + coenzyme A  (cytosol)
   Genes: (P_littoralis_Contig440_52_2) or (P_littoralis_Contig54_129_4)

peptidoglycan biosynthesis I (meso-diaminopimelate containing)
1. UDP-N-acetylmuramoyl-L-alanyl-D-glutamyl-meso-2,6-diaminopimelyl-D-alanyl-D-alanine:undecaprenyl-phosphate transferase (PHOSNACMURPENTATRANS-RXN)
   UDP-N-acetyl-α-D-muramoyl-L-alanyl-γ-D-glutamyl-meso-2,6-diaminopimeloyl-D-alanyl-D-alanine + di-trans,octa-cis-undecaprenyl phosphate → Und-PP-Mur2Ac-L-Ala-γ-D-Glu-DAP-D-Ala-D-Ala + UMP  (cytosol)
   Genes: (P_littoralis_Contig174_42_1) or (P_littoralis_Contig806_17_2)

phosphatidylethanolamine biosynthesis I
1. CDP-diacylglycerol-L-serine O-phosphatidyltransferase (PHOSPHASERSYN-RXN)
   a CDP-diacylglycerol + L-serine → a phosphatidylserine + H+ + CMP  (cytosol)
   Genes: P_littoralis_Contig10_300_4
2. PS decarboxylase (PHOSPHASERDECARB-RXN)
   H+ + a phosphatidylserine → a phosphatidylethanolamine + CO2  (cytosol)
   Genes: (P_littoralis_Contig23_154_4) or (P_littoralis_Contig201_21_1)

starch degradation III
1. alpha-D-Glucose 1-phosphate 1,6-phosphomutase (PHOSPHOGLUCMUT-RXN)
   α-D-glucopyranose 1-phosphate ⇌ D-glucopyranose 6-phosphate  (cytosol)
   Genes: (P_littoralis_Contig161_61_1) or (P_littoralis_Contig10_144_2) or (P_littoralis_Contig31_4_1) or (P_littoralis_Contig605_1_3) or (P_littoralis_Contig449_27_1) or (P_littoralis_Contig15_25_1) or (P_littoralis_Contig186_115_1) or (P_littoralis_Contig688_17_1) or (P_littoralis_Contig994_13_1 and P_littoralis_Contig154_103_1 and P_littoralis_Contig15_25_1) or (P_littoralis_Contig994_13_1)

starch degradation V
1. alpha-D-Glucose 1-phosphate 1,6-phosphomutase (PHOSPHOGLUCMUT-RXN)
   α-D-glucopyranose 1-phosphate ⇌ D-glucopyranose 6-phosphate  (cytosol)
   Genes: (P_littoralis_Contig161_61_1) or (P_littoralis_Contig10_144_2) or (P_littoralis_Contig31_4_1) or (P_littoralis_Contig605_1_3) or (P_littoralis_Contig449_27_1) or (P_littoralis_Contig15_25_1) or (P_littoralis_Contig186_115_1) or (P_littoralis_Contig688_17_1) or (P_littoralis_Contig994_13_1 and P_littoralis_Contig154_103_1 and P_littoralis_Contig15_25_1) or (P_littoralis_Contig994_13_1)
2. 4-α-glucosyltransferase (RXN-12193)
   a maltodextrin + D-glucopyranose ⇌ a maltodextrin + maltose  (cytosol)
   Genes: P_littoralis_Contig14_133_42

CDP-6-deoxy-D-gulose biosynthesis
1. alpha-D-Glucose 1-phosphate 1,6-phosphomutase (PHOSPHOGLUCMUT-RXN)
   α-D-glucopyranose 1-phosphate ⇌ D-glucopyranose 6-phosphate  (cytosol)
   Genes: (P_littoralis_Contig161_61_1) or (P_littoralis_Contig10_144_2) or (P_littoralis_Contig31_4_1) or (P_littoralis_Contig605_1_3) or (P_littoralis_Contig449_27_1) or (P_littoralis_Contig15_25_1) or (P_littoralis_Contig186_115_1) or (P_littoralis_Contig688_17_1) or (P_littoralis_Contig994_13_1 and P_littoralis_Contig154_103_1 and P_littoralis_Contig15_25_1) or (P_littoralis_Contig994_13_1)

cyclic electron flow
1. Q-cycle (PLASTOQUINOL--PLASTOCYANIN-REDUCTASE-RXN)
   a plastoquinol [cytosol] + 2 an oxidized plastocyanin [cytosol] + 2 H+ [extracellular] → a plastoquinone [cytosol] + 2 a reduced plastocyanin [cytosol] + 4 H+ [cytosol]
   Genes: P_littoralis_Contig303_76_2

L-phenylalanine biosynthesis III (cytosolic, plants)
1. Prephenate hydro-lyase (decarboxylating) (PREPHENATEDEHYDRAT-RXN)
   H+ + prephenate ⇌ 3-phenyl-2-oxopropanoate + H2O + CO2  (cytosol)
   Genes: (P_littoralis_Contig1090_12_2) or (P_littoralis_Contig237_51_1) or (P_littoralis_Contig286_56_1)

3-dimethylallyl-4-hydroxybenzoate biosynthesis
1. prephenate dehydrogenase (NAD+) (PREPHENATEDEHYDROG-RXN)
   prephenate + NAD+ → 3-(4-hydroxyphenyl)pyruvate + CO2 + NADH  (cytosol)
   Genes: P_littoralis_Contig286_56_1

glutathione-glutaredoxin redox reactions
1. glutaredoxin reductase (glutathione) (PRODISULFREDUCT-A-RXN)
   an oxidized glutaredoxin + 2 glutathione → glutathione disulfide + a reduced glutaredoxin  (cytosol)

L-cysteine biosynthesis VII (from S-sulfo-L-cysteine)
1. glutaredoxin reductase (glutathione) (PRODISULFREDUCT-A-RXN)
   an oxidized glutaredoxin + 2 glutathione → glutathione disulfide + a reduced glutaredoxin  (cytosol)
2. serine O-acetyltransferase (SERINE-O-ACETTRAN-RXN)
   L-serine + acetyl-CoA → O-acetyl-L-serine + coenzyme A  (cytosol)
   Genes: (P_littoralis_Contig125_46_1) or (P_littoralis_Contig68_67_4) or (P_littoralis_Contig153_42_1) or (P_littoralis_Contig23_17_3) or (P_littoralis_Contig23_24_1) or (P_littoralis_Contig125_37_11)

(S)-propane-1,2-diol degradation
1. ATP:acetate phosphotransferase (PROPKIN-RXN)
   propanoate + ATP ⇌ propanoyl phosphate + ADP  (cytosol)
   Genes: P_littoralis_Contig286_40_1

protocatechuate degradation I (meta-cleavage pathway)
1. Protocatechuate:oxygen 4,5-oxidoreductase (decyclizing) (PROTOCATECHUATE-45-DIOXYGENASE-RXN)
   dioxygen + protocatechuate → H+ + 4-carboxy-2-hydroxymuconate-6-semialdehyde  (cytosol)
   Genes: P_littoralis_Contig188_62_1
2. 4-Hydroxy-4-carboxymethyl-2-oxoglutarate pyruvate-lyase (RXN-2464)
   2-hydroxy-4-oxobutane-1,2,4-tricarboxylate ⇌ pyruvate + oxaloacetate  (cytosol)
   Genes: P_littoralis_Contig187_1_1

PRPP biosynthesis
1. ATP:D-ribose-5-phosphate pyrophosphotransferase (PRPPSYN-RXN)
   D-ribose 5-phosphate + ATP ⇌ H+ + 5-phospho-α-D-ribose 1-diphosphate + AMP  (cytosol)
   Genes: (P_littoralis_Contig564_56_2) or (P_littoralis_Contig265_3_2) or (P_littoralis_Contig37_93_2) or (P_littoralis_Contig104_126_2) or (P_littoralis_Contig29_94_1) or (P_littoralis_Contig564_56_2 and P_littoralis_Contig37_93_2) or (P_littoralis_Contig37_154_2)

pseudouridine degradation
1. ATP:pseudouridine 5'-phosphotransferase (PSEUDOURIDINE-KINASE-RXN)
   pseudouridine + ATP → H+ + pseudouridine 5'-phosphate + ADP  (cytosol)
   Genes: P_littoralis_Contig444_34_8
2. Uracil hydro-lyase (adding D-ribose 5-phosphate) (RXN0-5398)
   D-ribofuranose 5-phosphate + uracil ⇌ H2O + pseudouridine 5'-phosphate  (cytosol)
   Genes: (P_littoralis_Contig4_290_3) or (P_littoralis_Contig444_34_8)

protective electron sinks in the thylakoid membrane (PSII to PTOX)
1. H2O:plastoquinone reductase (light-dependent) (PSII-RXN)
   hν [cytosol] + 2 a plastoquinone [cytosol] + 4 H+ [extracellular] + 2 H2O [cytosol] → 2 a plastoquinol [cytosol] + 4 H+ [cytosol] + dioxygen [cytosol]
   Genes: (P_littoralis_Contig585_1_1) or (P_littoralis_Contig94_59_2) or (P_littoralis_Contig754_6_2)

N-methyl-Δ1-pyrrolinium cation biosynthesis
1. S-Adenosyl-L-methionine:putrescine N-methyltransferase (PUTRESCINE-N-METHYLTRANSFERASE-RXN)
   S-adenosyl-L-methionine + putrescine → H+ + S-adenosyl-L-homocysteine + N-methylputrescine  (cytosol)
   Genes: P_littoralis_Contig8_241_1

4-amino-2-methyl-5-diphosphomethylpyrimidine biosynthesis
1. 5-amino-1-(5-phospho-D-ribosyl)imidazole formate-lyase (decarboxylating, 4-amino-2-methyl-5-phosphomethylpyrimidine-forming) (PYRIMSYN1-RXN)
   5-amino-1-(5-phospho-β-D-ribosyl)imidazole + S-adenosyl-L-methionine → 4-amino-2-methyl-5-(phosphooxymethyl)pyrimidine + 5'-deoxyadenosine + L-methionine + formate + carbon monoxide + 3 H+  (cytosol)
   Genes: P_littoralis_Contig110_28_1
2. ATP:4-amino-2-methyl-5-phosphomethylpyrimidine phosphotransferase (PYRIMSYN3-RXN)
   4-amino-2-methyl-5-(phosphooxymethyl)pyrimidine + ATP → 4-amino-2-methyl-5-(diphosphooxymethyl)pyrimidine + ADP  (cytosol)
   Genes: (P_littoralis_Contig42_93_1) or (P_littoralis_Contig88_26_1)

superpathway of glycolysis, pyruvate dehydrogenase, TCA, and glyoxylate bypass
1. pyruvate dehydrogenase (NAD+) (PYRUVDEH-RXN)
   pyruvate + NAD+ + coenzyme A → acetyl-CoA + CO2 + NADH  (cytosol)
   Genes: (P_littoralis_Contig329_52_3) or (P_littoralis_Contig2_289_1) or (P_littoralis_Contig6_202_1) or (P_littoralis_Contig15_198_2)

pyruvate fermentation to acetate V
1. pyruvate dehydrogenase (NAD+) (PYRUVDEH-RXN)
   pyruvate + NAD+ + coenzyme A → acetyl-CoA + CO2 + NADH  (cytosol)
   Genes: (P_littoralis_Contig329_52_3) or (P_littoralis_Contig2_289_1) or (P_littoralis_Contig6_202_1) or (P_littoralis_Contig15_198_2)
2. Succinate:CoA ligase (ADP-forming) (SUCCCOASYN-RXN)
   succinate + coenzyme A + ATP ⇌ ADP + phosphate + succinyl-CoA  (cytosol)
   Genes: (P_littoralis_Contig573_34_1) or (P_littoralis_Contig1074_11_1)